MapMan bin: Solute transport > carrier-mediated transport > phosphate transporter (PHT2)
Species: Ceratophyllum demersum
Database: MapMan bin assignment (PLAZA 5.0)
Identifier: 24.2.17
Parent bin: Solute transport > carrier-mediated transport

Genes assigned to this bin (2):
- CDE04G2624
- CDE07G1933
